# Ribosome biogenesis in eukaryotes - Triticum urartu (red wild einkorn wheat)
KEGG pathway tua03008
Organism: Triticum urartu (red wild einkorn wheat) (Eukaryotes > Plants > Monocots > Grass family)
The steps and any description are KEGG's general ones. This genome's genes are matched to them by orthology.
Class: Genetic Information Processing > Translation

Genes:
  POP1 (125551806): ribonucleases P\/MRP protein subunit POP1 isoform X1 [K01164; EC 3.1.26.5]
  125510673: casein kinase II subunit alpha-2-like [K03097; EC 2.7.11.1]
  125510683: casein kinase II subunit alpha-2-like [K03097; EC 2.7.11.1]
  125537493: casein kinase II subunit alpha-2 [K03097; EC 2.7.11.1]
  125552550: casein kinase II subunit alpha-2-like [K03097; EC 2.7.11.1]
  125552555: casein kinase II subunit alpha-2-like [K03097; EC 2.7.11.1]
  125511622: putative casein kinase II subunit beta-4 [K03115]
  125513656: putative casein kinase II subunit beta-4 [K03115]
  125537292: putative casein kinase II subunit beta-4 isoform X1 [K03115]
  125536076: eukaryotic translation initiation factor 6-2 [K03264]
  125543694: eukaryotic translation initiation factor 6-2-like [K03264]
  125541592: probable ribonuclease P\/MRP protein subunit POP5 isoform X1 [K03537; EC 3.1.26.5]
  125521383: ribonuclease MRP protein subunit POP4-like [K03538; EC 3.1.26.5]
  125539024: ribonuclease MRP protein subunit POP4-like isoform X1 [K03538; EC 3.1.26.5]
  GAF1 (125551642): LOW QUALITY PROTEIN: uncharacterized protein LOC125551642 [K03539; EC 3.1.26.5]
  125507592: LOW QUALITY PROTEIN: nucleolar GTP-binding protein 1-like [K06943]
  PDE318 (125513384): GTP-binding protein 4 [K06943]
  125520718: nucleolar GTP-binding protein 1-like [K06943]
  125519810: serine/threonine-protein kinase RIO1-like [K07178; EC 2.7.11.1]
  125541404: serine/threonine-protein kinase RIO1-like [K07178; EC 2.7.11.1]
  LOC125545563 (125545563): serine/threonine-protein kinase rio2 [K07179; EC 2.7.11.1]
  NMD3 (125511175): 60S ribosomal export protein NMD3 [K07562]
  125546140: 60S ribosomal export protein NMD3-like [K07562]
  125515312: GTP-binding nuclear protein Ran-3 [K07936]
  125523878: GTP-binding nuclear protein Ran-3 [K07936]
  125530162: GTP-binding nuclear protein Ran-2 [K07936]
  125553014: probable RNA 3'-terminal phosphate cyclase-like protein isoform X1 [K11108]
  125555743: probable RNA 3'-terminal phosphate cyclase-like protein [K11108]
  125548690: putative H/ACA ribonucleoprotein complex subunit 1-like protein 1 [K11128]
  125551516: putative H/ACA ribonucleoprotein complex subunit 1-like protein 1 [K11128]
  125514482: H/ACA ribonucleoprotein complex subunit 2-like protein [K11129]
  125513586: H/ACA ribonucleoprotein complex subunit 3-like protein [K11130]
  NOP10 (125513589): H/ACA ribonucleoprotein complex subunit 3-like protein [K11130]
  125536096: H/ACA ribonucleoprotein complex subunit 4-like [K11131; EC 5.4.99.-]
  125536097: H/ACA ribonucleoprotein complex subunit 4-like [K11131; EC 5.4.99.-]
  125513505: RNA-binding NOB1-like protein [K11883]
  XRN3 (125529396): 5'-3' exoribonuclease 3-like isoform X1 [K12619; EC 3.1.13.-]
  125540840: 5'-3' exoribonuclease 3-like [K12619; EC 3.1.13.-]
  125552311: NHP2-like protein 1 [K12845]
  125552378: NHP2-like protein 1 [K12845]
  125537868: oligoribonuclease isoform X1 [K13288; EC 3.1.-.-]
  125512156: uncharacterized protein LOC125512156 isoform X1 [K14290]
  125553257: protein EXPORTIN 1A-like isoform X1 [K14290]
  125517813: small nucleolar RNA U3 [K14483]
  125517816: small nucleolar RNA U3 [K14483]
  125526202: small nucleolar RNA U3 [K14483]
  125526660: small nucleolar RNA U3 [K14483]
  125552594: RNA cytidine acetyltransferase 1-like [K14521; EC 2.3.1.-]
  125510484: elongation factor-like GTPase 1 [K14536; EC 3.6.5.-]
  125517572: nuclear/nucleolar GTPase 2 [K14537]
  NSN1 (125535577): guanine nucleotide-binding protein-like NSN1 [K14538]
  125507589: GTPase LSG1-1-like [K14539; EC 3.6.1.-]
  125510506: GTPase LSG1-2-like [K14539; EC 3.6.1.-]
  125508411: nucleolar protein 6 isoform X1 [K14544]
  125514481: uncharacterized protein LOC125514481 isoform X1 [K14545]
  125544279: uncharacterized protein LOC125544279 isoform X1 [K14546]
  125551949: uncharacterized protein LOC125551949 [K14546]
  125550537: WD repeat-containing protein PCN-like [K14548]
  SWA1 (125519401): protein SLOW WALKER 1 [K14549]
  125539434: uncharacterized protein At3g06530 isoform X1 [K14550]
  LOC125507841 (125507841): WD repeat-containing protein 75 [K14552]
  125510956: U3 small nucleolar RNA-associated protein 18 homolog [K14553]
  125511295: U3 small nucleolar RNA-associated protein 18 homolog [K14553]
  LOC125527120 (125527120): U3 small nucleolar RNA-associated protein 18 homolog [K14553]
  LOC125523736 (125523736): U3 small nucleolar RNA-associated protein 21 homolog [K14554]
  125530100: U3 small nucleolar RNA-associated protein 21 homolog [K14554]
  TOZ (125539640): transducin beta-like protein 3 [K14555]
  125552935: WD repeat-containing protein 3-like [K14556]
  125552940: WD repeat-containing protein 3-like [K14556]
  125537567: U3 small nucleolar RNA-associated protein 6 homolog [K14557]
  PWP2 (125525220): periodic tryptophan protein 2 [K14558]
  125508620: U3 small nucleolar ribonucleoprotein protein MPP10-like [K14559]
  125508664: U3 small nucleolar ribonucleoprotein protein MPP10-like [K14559]
  125540047: U3 small nucleolar ribonucleoprotein protein IMP3 [K14560]
  IMP4 (125522890): U3 small nucleolar ribonucleoprotein protein IMP4-like [K14561]
  125529910: U3 small nucleolar ribonucleoprotein protein IMP4-like [K14561]
  125513069: uncharacterized protein LOC125513069 isoform X1 [K14563; EC 2.1.1.-]
  125522026: rRNA 2'-O-methyltransferase fibrillarin 1-like [K14563; EC 2.1.1.-]
  125528228: nucleolar protein 56-like [K14564]
  125535829: nucleolar protein 56-like [K14564]
  125535830: nucleolar protein 56-like [K14564]
  125508900: uncharacterized protein LOC125508900 [K14565]
  125513789: uncharacterized protein LOC125513789 [K14565]
  125513885: uncharacterized protein LOC125513885 [K14565]
  125535760: probable nucleolar protein 5-2 [K14565]
  125540174: nucleolar protein 58-like isoform X1 [K14565]
  125551198: probable nucleolar protein 5-2 [K14565]
  125551199: probable nucleolar protein 5-2 [K14565]
  125551204: probable nucleolar protein 5-2 [K14565]
  125520207: rRNA-processing protein FCF1 homolog [K14566]
  125519000: uncharacterized protein C57A7.06-like isoform X1 [K14567]
  125512729: ribosomal RNA small subunit methyltransferase nep-1-like [K14568; EC 2.1.1.260]
  125518755: ribosomal RNA small subunit methyltransferase nep-1-like [K14568; EC 2.1.1.260]
  125551769: ribosome biogenesis protein BMS1 homolog isoform X1 [K14569]
  125551770: ribosome biogenesis protein BMS1 homolog isoform X1 [K14569]
  125540027: small RNA degrading nuclease 3-like [K14570; EC 3.1.-.-]
  125544952: small RNA degrading nuclease 5 [K14570; EC 3.1.-.-]
  CDC48C (125530072): cell division control protein 48 homolog C [K14571]
  125555588: midasin isoform X1 [K14572]
  125510989: RNA-binding protein 28 isoform X1 [K14573]
  125539495: ribosome maturation protein SBDS [K14574]
  AAK6 (125512917): adenylate kinase isoenzyme 6 homolog [K18532; EC 2.7.4.3]
